Coenzyme metabolism > FMN/FAD biosynthesis > riboflavin synthase (RibC)
Utricularia gibba, MapMan bin assignment (PLAZA 5.0)

Identifier: 7.10.8
Parent bin: Coenzyme metabolism > FMN/FAD biosynthesis

Genes assigned to this bin (2):
- unitig_88.g27586
- unitig_60.g25406
